One subsystem of Path2Models BMID000000140751, a genome-scale metabolic model of Geobacillus sp. (strain Y4.1MC1): 14 reactions and 26 genes.
The model assigns no subsystems; reactions are grouped by the KEGG pathway of their KEGG reaction, so a group may be only a fragment of its pathway. Arrows are two-way because the pipeline did not curate directions.

1. 4-aminobutanal:NAD+ 1-oxidoreductase, EC 1.2.1.-, 1.2.1.19, 1.2.1.3
   H2O + 4-ammoniobutanal + NAD(+) <-> 2 H(+) + NADH(2-) + 4-aminobutanoate  (intracellular)
   Genes: GY4MC1_0254 or GY4MC1_0573 or GY4MC1_2949 or GY4MC1_3403
   KEGG R02549

2. 3-Oxopropanoate:NAD+ oxidoreductase (decarboxylating, CoA-acetylating), EC 1.2.1.-, 1.2.1.18, 1.2.1.27
   CoA + 3-oxopropanoate + NAD(+) <-> NADH(2-) + CO(2) + acetyl-CoA(4-)  (intracellular)
   Genes: GY4MC1_2170 or GY4MC1_2464 or MetaCyc_GHT2_2247_MONOMER or MetaCyc_GHT2_2541_MONOMER
   KEGG R00705

3. 3-Oxopropanoate:NADP+ oxidoreductase (decarboxylating, CoA-acetylating), EC 1.2.1.-, 1.2.1.18
   CO(2) + acetyl-CoA(4-) + NADPH <-> CoA + 3-oxopropanoate + NADP(+)  (intracellular)
   Genes: GY4MC1_2170 or GY4MC1_2464
   KEGG R00706

4. beta-alanine:2-oxoglutarate aminotransferase, EC 2.6.1.19, 2.6.1.55
   3-oxopropanoate + L-glutamate <-> beta-alanine zwitterion + 2-oxoglutarate  (intracellular)
   Genes: GY4MC1_2204 or GY4MC1_2206
   KEGG R00908

5. (R)-Pantoate:beta-alanine ligase (AMP-forming), EC 6.3.2.1
   H(+) + diphosphate(3-) + AMP + (R)-pantothenate <-> beta-alanine zwitterion + ATP + (R)-pantoate  (intracellular)
   Genes: GY4MC1_1383 or MetaCyc_GHT2_1445_MONOMER
   KEGG R02473

6. L-aspartate 1-carboxy-lyase (beta-alanine-forming), EC 4.1.1.11, 4.1.1.15
   H(+) + L-aspartate(1-) <-> CO(2) + beta-alanine zwitterion  (intracellular)
   Genes: GY4MC1_1384 or MetaCyc_GHT2_1446_MONOMER
   KEGG R00489

7. 3-aminopropanal:NAD+ oxidoreductase, EC 1.2.1.-, 1.2.1.19, 1.2.1.3, 1.2.1.5, 1.2.1.8
   H2O + 3-ammoniopropanal + NAD(+) <-> 2 H(+) + NADH(2-) + beta-alanine zwitterion  (intracellular)
   Genes: GY4MC1_0254 or GY4MC1_0573 or GY4MC1_2949 or GY4MC1_3403
   KEGG R00904

8. L-Alanine:3-oxopropanoate aminotransferase, EC 2.6.1.18
   3-oxopropanoate + L-alanine zwitterion <-> beta-alanine zwitterion + pyruvate  (intracellular)
   Genes: GY4MC1_2204 or GY4MC1_2206
   KEGG R00907

9. N-Carbamoyl-beta-alanine amidohydrolase, EC 3.5.1.6
   2 H(+) + H2O + N-carbamoyl-beta-alaninate <-> CO(2) + beta-alanine zwitterion + NH4(+)  (intracellular)
   Genes: MetaCyc_GHT2_2554_MONOMER
   KEGG R00905

10. 5,6-Dihydrouracil:NADP+ oxidoreductase, EC 1.3.1.1, 1.3.1.2
   H(+) + uracil + NADPH <-> NADP(+) + 5,6-dihydrouracil  (intracellular)
   Genes: MetaCyc_GHT2_2412_MONOMER or MetaCyc_GHT2_2552_MONOMER
   KEGG R00978

11. 5,6-Dihydrouracil amidohydrolase, EC 3.5.2.2
   H2O + 5,6-dihydrouracil <-> H(+) + N-carbamoyl-beta-alaninate  (intracellular)
   Genes: GY4MC1_2474 or MetaCyc_GHT2_3988_MONOMER or MetaCyc_GHT2_3991_MONOMER or MetaCyc_GHT2_2342_MONOMER or MetaCyc_GHT2_2551_MONOMER
   KEGG R02269

12. S-adenosylmethioninamine:spermidine 3-aminopropyltransferase, EC 2.5.1.16, 2.5.1.22
   H(+) + 5'-S-methyl-5'-thioadenosine + spermine(4+) <-> spermidine(3+) + S-adenosylmethioninaminium  (intracellular)
   Genes: GY4MC1_1961 or GY4MC1_3746
   KEGG R02869

13. Propanoyl-CoA:(acceptor) 2,3-oxidoreductase, EC 1.3.8.7, 1.3.99.3
   H(+) + propionyl-CoA(4-) + FAD <-> H(+) + FADH2 + acryloyl-CoA(4-)  (intracellular)
   Genes: GY4MC1_2869
   KEGG R00924

14. 3-Hydroxypropionyl-CoA hydro-lyase, EC 4.2.1.116, 4.2.1.17
   H2O + acryloyl-CoA(4-) <-> 3-hydroxypropanoyl-CoA(4-)  (intracellular)
   Genes: GY4MC1_1489
   KEGG R03045

Genes: GY4MC1_2474, MetaCyc_GHT2_3988_MONOMER, MetaCyc_GHT2_3991_MONOMER, MetaCyc_GHT2_2342_MONOMER, MetaCyc_GHT2_2551_MONOMER, GY4MC1_0254, GY4MC1_0573, GY4MC1_2949, GY4MC1_3403, GY4MC1_1961, GY4MC1_3746, GY4MC1_2869, GY4MC1_1489, GY4MC1_2170, GY4MC1_2464, MetaCyc_GHT2_2247_MONOMER, MetaCyc_GHT2_2541_MONOMER, GY4MC1_2204, GY4MC1_2206, GY4MC1_1383, MetaCyc_GHT2_1445_MONOMER, GY4MC1_1384, MetaCyc_GHT2_1446_MONOMER, MetaCyc_GHT2_2554_MONOMER, MetaCyc_GHT2_2412_MONOMER, MetaCyc_GHT2_2552_MONOMER

Subsystem: beta-Alanine metabolism